# Cobalamin transport and metabolism - Halosquirtibacter xylanolyticus
KEGG pathway hxy04980
Organism: Halosquirtibacter xylanolyticus (Prokaryotes > Bacteria > Bacteroidota > Halosquirtibacter)
Genes are placed on KEGG's reference pathway by orthology. The organism may not use every step.
Only part of this genome's gene assignments is listed here.
Class: Organismal Systems > Digestive system

[Interactions and regulation (reference wiring, genes placed by orthology)]
* Cobamide coenzyme activates scpA.
* Cobamide coenzyme binds meaB.
* meaB binds scpA.

[Genes]
* metH (K5X82_10815): 5-methyltetrahydrofolate--homocysteine methyltransferase [K00548; EC 2.1.1.13]
* scpA (K5X82_09620): methylmalonyl-CoA mutase [K01847; EC 5.4.99.2]
* meaB (K5X82_14185): GTPase [K07588; EC 3.6.5.-]
